Organism: Pan troglodytes

Receptors in cell-cell communication lists:
1. GALR1: listed by ConnectomeDB2025; inferred from the human pair; PMID 11481429, 11600206, 24517231, 7524088, 8617199, 9168941, 9722565, 9808667
2. GALR2: listed by ConnectomeDB2025; inferred from the human pair; PMID 11600206, 24517231, 9480833, 9685625, 9722565, 9832121
3. GALR3: listed by ConnectomeDB2025; inferred from the human pair; PMID 9722565, 9832121

Ligand: GAL